guanosine nucleotides degradation I

Organism: Camellia sinensis
Source: TeaCyc enzyme list, placed on PMN pathways by enzyme name (computationally predicted pathway/genome database)

Identifier: PWY-6607
Pathway class: Guanosine Nucleotide Degradation
Part of: superpathway of guanosine nucleotides degradation (plants)
Evidence in the reference record: computational

Summary (from the reference record of this pathway):
General Background The distinction between nucleoside degradation and salvage is not always straight forward. A general rule is that degradation pathways start with the nucleotide forms and convert them to simpler forms, eventually leading to complete mineralization, while salvage pathways start with either the nucleoside or the free base form, and convert those to the nucleotide forms. Nucleotide recycling is achieved by a combination of both types - a nucleotide is partially degraded via a degradation pathway, but the products are shuttled into a salvage pathway rather then towrds complete mineralization. About This Pathway In most plants, purine nucleotides are completely degraded to CO2 and ammonia via the ureides S-allantoin and allantoate. This degradation proceeds via the intermediates xanthine and urate. The initial step of GMP degradation in this pathway is the conversion of GMP to guanosine, which is degraded to xanthine via xanthosine. A different route from guanosine to xanthine is described in pathway guanosine nucleotides degradation II. Studies in tea leaves and cultured Catharanthus roseus cells showed that guanosine deaminase activity was much higher than that of guanine deaminase, indicating that degradation of GMP via the pathway depicted here is likely to be the major route in this plant. However, the guanosine deaminase enzymatic activity has not been reported from other sources. Regardless of the exact steps leading to its formation, xanthine is converted to urate by xanthine dehydrogenase [PMID 14726515], and the latter is converted to S-allantoin as described in urate degradation to allantoin.

Reaction steps:
1. GMP + H2O => guanosine + phosphate (EC 3.1.3.5; RXN-7609)
   no enzyme is linked to this step in the database
2. H+ + H2O + guanosine => ammonium + xanthosine (EC 3.5.4.15; GUANOSINE-DEAMINASE-RXN)
   no enzyme is linked to this step in the database
3. xanthosine + H2O => D-ribofuranose + xanthine (EC 3.2.2.1; RXN0-363)
   no enzyme is linked to this step in the database
4. xanthine + NAD+ + H2O <=> urate + NADH + H+ (EC 1.17.1.4; RXN0-901)
   enzyme: xanthine:NAD+ oxidoreductase, encoded by CSS0021836, CSS0033412, CSS0047222, CSS0047721, CSS0049552

Genes (5): CSS0021836, CSS0033412, CSS0047222, CSS0047721, CSS0049552
